Murein Recycling in Halobacillus hunanensis Marseille P3457
Subsystem of EMBL GEMs Halobacillus hunanensis Marseille P3457, a genome-scale metabolic model of Halobacillus hunanensis Marseille P3457. It holds 25 reactions and 10 genes.
The model file names no subsystems; reactions are grouped by the subsystem or pathway that their identifiers have in BiGG, VMH, KEGG or MetaCyc, so a group may be only a fragment of its pathway.

1. L-alanyl-gamma-L-glutamate peptidase (LALGP), EC 3.4.13.18
   L-alanine-L-glutamate + H2O → L-Alanine + L-Glutamate  (cytosol)
   Genes: WP_079530212.1

2. Murein D,D-endopeptidase (murein4px4px4p) (periplasm) (MDDEP4pp)
   H2O + Three disacharide linked murein units (tetrapeptide crosslinked tetrapeptide (A2pm->D-ala) & tetrapeptide corsslinked tetrapeptide (A2pm->D-ala)) (middle of chain) → Three disacharide linked murein units (tetrapeptide crosslinked tetrapeptide (A2pm->D-ala), one uncrosslinked tetrapaptide) (middle of chain)  (periplasm)

3. Murein lytic transglycosylase (murein4px4p4p) (periplasm) (MLTGY4pp)
   Three disacharide linked murein units (tetrapeptide crosslinked tetrapeptide (A2pm->D-ala), one uncrosslinked tetrapaptide) (middle of chain) → N-Acetyl-D-glucosamine(anhydrous)N-Acetylmuramyl-tetrapeptide + Two disacharide linked murein units, tetrapeptide corsslinked tetrapeptide (A2pm->D-ala) (middle of chain)  (periplasm)
   Genes: WP_079525541.1 or WP_079530052.1

4. N-Acetyl-D-glucosamine(anhydrous)N-Acetylmuramyl-tetrapeptide amidase (periplasm) (AGM4PApp)
   N-Acetyl-D-glucosamine(anhydrous)N-Acetylmuramyl-tetrapeptide + H2O → L-alanine-D-glutamate-meso-2,6-diaminoheptanedioate-D-alanine + N-Acetyl-D-glucosamine(anhydrous)N-Acetylmuramic acid  (periplasm)
   Genes: WP_079527164.1

5. GlcNAc-anhMurNAc tetrapeptide transport in via proton symport (periplasm) (AGM4Pt2pp)
   N-Acetyl-D-glucosamine(anhydrous)N-Acetylmuramyl-tetrapeptide [periplasm] + H+ [periplasm] → N-Acetyl-D-glucosamine(anhydrous)N-Acetylmuramyl-tetrapeptide [cytosol] + H+ [cytosol]

6. N-Acetyl-D-glucosamine(anhydrous)N-Acetylmuramyl-tetrapeptide amidase (AGM4PA)
   N-Acetyl-D-glucosamine(anhydrous)N-Acetylmuramyl-tetrapeptide + H2O → L-alanine-D-glutamate-meso-2,6-diaminoheptanedioate-D-alanine + N-Acetyl-D-glucosamine(anhydrous)N-Acetylmuramic acid  (cytosol)
   Genes: WP_079527164.1

7. Tetrapeptide L,D-carboxypeptidase (4PCP)
   L-alanine-D-glutamate-meso-2,6-diaminoheptanedioate-D-alanine + H2O → L-alanine-D-glutamate-meso-2,6-diaminoheptanedioate + D-Alanine  (cytosol)
   Genes: WP_079526606.1

8. UDP-N-acetylmuramate:L-alanyl-gamma-D-glutamyl-meso-diaminopimelate ligase (UM3PL)
   L-alanine-D-glutamate-meso-2,6-diaminoheptanedioate + ATP + UDP-N-acetylmuramate → ADP + H+ + Phosphate + UDP-N-acetylmuramoyl-L-alanyl-D-gamma-glutamyl-meso-2,6-diaminopimelate  (cytosol)

9. N-Acetyl-D-glucosamine(anhydrous)N-Acetylmuramyl beta -1,4-N-acetylglucosaminidase (AGMH)
   N-Acetyl-D-glucosamine(anhydrous)N-Acetylmuramic acid + H2O → N-Acetyl-D-glucosamine + 1,6-anhydrous-N-Acetylmuramate  (cytosol)
   Genes: WP_079526061.1

10. N-acetylglucosamine kinase (ACGAMK), EC 2.7.1.59
   N-Acetyl-D-glucosamine + ATP → N-Acetyl-D-glucosamine 6-phosphate + ADP + H+  (cytosol)

11. 1,6-anhydrous-N-Acetylmuramate kinase (ANHMK)
   1,6-anhydrous-N-Acetylmuramate + ATP + H2O → N-acetylmuramate 6-phosphate + ADP + H+  (cytosol)

12. N-Acetyl-D-glucosamine(anhydrous)N-Acetylmuramyl-tetrapeptide L,D-carboxypeptidase (AGM4PCP)
   N-Acetyl-D-glucosamine(anhydrous)N-Acetylmuramyl-tetrapeptide + H2O → D-Alanine + N-Acetyl-D-glucosamine(anhydrous)N-Acetylmuramyl-tripeptide  (cytosol)
   Genes: WP_079526606.1

13. N-Acetyl-D-glucosamine(anhydrous)N-Acetylmuramyl-tripeptide amidase (AGM3PA)
   N-Acetyl-D-glucosamine(anhydrous)N-Acetylmuramyl-tripeptide + H2O → L-alanine-D-glutamate-meso-2,6-diaminoheptanedioate + N-Acetyl-D-glucosamine(anhydrous)N-Acetylmuramic acid  (cytosol)
   Genes: WP_079527164.1

14. N-Acetyl-D-glucosamine(anhydrous)N-Acetylmuramyl-tripeptide beta -1,4-N-acetylglucosaminidase (AGM3PH)
   N-Acetyl-D-glucosamine(anhydrous)N-Acetylmuramyl-tripeptide + H2O → N-Acetyl-D-glucosamine + 1,6-anhydrous-N-Acetylmuramyl-tripeptide  (cytosol)
   Genes: WP_079526061.1

15. Anhydrous-N-Acetylmuramyl-tripeptide amidase (AM3PA)
   1,6-anhydrous-N-Acetylmuramyl-tripeptide + H2O → L-alanine-D-glutamate-meso-2,6-diaminoheptanedioate + 1,6-anhydrous-N-Acetylmuramate  (cytosol)
   Genes: WP_079527164.1

16. N-Acetyl-D-glucosamine(anhydrous)N-Acetylmuramyl-tetrapeptide beta -1,4-N-acetylglucosaminidase (AGM4PH)
   N-Acetyl-D-glucosamine(anhydrous)N-Acetylmuramyl-tetrapeptide + H2O → N-Acetyl-D-glucosamine + 1,6-anhydrous-N-Acetylmuramyl-tetrapeptide  (cytosol)
   Genes: WP_079526061.1

17. Anhydrous-N-Acetylmuramyl-tetrapeptide amidase (AM4PA)
   1,6-anhydrous-N-Acetylmuramyl-tetrapeptide + H2O → L-alanine-D-glutamate-meso-2,6-diaminoheptanedioate-D-alanine + 1,6-anhydrous-N-Acetylmuramate  (cytosol)
   Genes: WP_079527164.1

18. Anhydrous-N-Acetylmuramyl-tetrapeptide L,D-carboxypeptidase (AM4PCP)
   1,6-anhydrous-N-Acetylmuramyl-tetrapeptide + H2O → D-Alanine + 1,6-anhydrous-N-Acetylmuramyl-tripeptide  (cytosol)
   Genes: WP_079526606.1

19. Murein D,D-endopeptidase (murein4px4p) (periplasm) (MDDEP1pp)
   H2O + Two disacharide linked murein units, tetrapeptide corsslinked tetrapeptide (A2pm->D-ala) (middle of chain) → Two linked disacharide tetrapeptide murein units (uncrosslinked, middle of chain)  (periplasm)

20. Murein lytic transglycosylase (murein4p4p) (periplasm) (MLTGY1pp)
   Two linked disacharide tetrapeptide murein units (uncrosslinked, middle of chain) → 2 N-Acetyl-D-glucosamine(anhydrous)N-Acetylmuramyl-tetrapeptide  (periplasm)
   Genes: WP_079525541.1 or WP_079530052.1

21. Murein L,D-endopeptidase (murein5px3p) (periplasm) (MLDEP2pp)
   H2O + Two disacharide linked murein units, pentapeptide corsslinked tripeptide (A2pm->A2pm) (middle of chain) → Two linked disacharide pentapeptide and tripeptide murein units (uncrosslinked, middle of chain)  (periplasm)
   Genes: WP_079525996.1 or WP_079529169.1 or WP_079529906.1 or WP_079529941.1

22. Murein lytic transglycosylase (murein4p3p) (periplasm) (MLTGY2pp)
   Two linked disacharide tetrapeptide and tripeptide murein units (uncrosslinked, middle of chain) → N-Acetyl-D-glucosamine(anhydrous)N-Acetylmuramyl-tripeptide + N-Acetyl-D-glucosamine(anhydrous)N-Acetylmuramyl-tetrapeptide  (periplasm)
   Genes: WP_079525541.1 or WP_079530052.1

23. N-Acetyl-D-glucosamine(anhydrous)N-Acetylmuramyl-tripeptide amidase (periplasm) (AGM3PApp)
   N-Acetyl-D-glucosamine(anhydrous)N-Acetylmuramyl-tripeptide + H2O → L-alanine-D-glutamate-meso-2,6-diaminoheptanedioate + N-Acetyl-D-glucosamine(anhydrous)N-Acetylmuramic acid  (periplasm)
   Genes: WP_079527164.1

24. GlcNAc-anhMurNAc tripeptide transport in via proton symport (periplasm) (AGM3Pt2pp)
   N-Acetyl-D-glucosamine(anhydrous)N-Acetylmuramyl-tripeptide [periplasm] + H+ [periplasm] → N-Acetyl-D-glucosamine(anhydrous)N-Acetylmuramyl-tripeptide [cytosol] + H+ [cytosol]

25. Murein lytic transglycosylase (murein3p3p) (periplasm) (MLTGY3pp)
   Two linked disacharide tripeptide murein units (uncrosslinked, middle of chain) → 2 N-Acetyl-D-glucosamine(anhydrous)N-Acetylmuramyl-tripeptide  (periplasm)
   Genes: WP_079525541.1 or WP_079530052.1

Genes: WP_079526606.1, WP_079527164.1, WP_079526061.1, WP_079530212.1, WP_079525996.1, WP_079529169.1, WP_079529906.1, WP_079529941.1, WP_079525541.1, WP_079530052.1